MapMan bin: Phytohormone action > auxin > biosynthesis
Species: Lonicera japonica
Database: MapMan bin assignment (PLAZA 5.0)
Identifier: 11.2.1
Parent bin: Phytohormone action > auxin
Child terms with annotated genes: Phytohormone action > auxin > biosynthesis > indole-3-pyruvic acid (IPyA) pathway (17); Phytohormone action > auxin > biosynthesis > indole-3-acetamide (IAM) pathway (1)

Phytohormone action > auxin > biosynthesis > indole-3-pyruvic acid (IPyA) pathway (17):
- Lj7A360T23
- Lj7A714T54
- Lj2A1138T20
- Lj1C77T3
- Lj4A198T32
- Lj9C444T23
- Lj6A641G40
- Lj7A358G17
- Lj6A810T64
- Lj8P442T12
- Lj7A360T24
- Lj7C359T2
- Lj7A707T39
- Lj8A612T15
- Lj7A650G22
- Lj1C39G8
- Lj8A604T39

Phytohormone action > auxin > biosynthesis > indole-3-acetamide (IAM) pathway (1):
Lj5A559T31
